Histidine metabolism in Photobacterium phosphoreum
Subsystem of Photobacterium_phosphoreum_S48_bc43_testmultiplegenomes (TheMEMOLab/SalmonMicrobialGenomeAtlas_SMGA), a genome-scale metabolic model of Photobacterium phosphoreum. It holds 12 reactions and 11 genes.

1. ATP phosphoribosyltransferase, EC 2.4.2.17
   ATP + 5-Phospho-alpha-D-ribose 1-diphosphate => Diphosphate + 1-(5-Phosphoribosyl)-ATP  (cytosol)
   Genes: Photobacterium_phosphoreum_S48_bc43__testmultiplegenomes.RAST.CDS.1254

2. phosphoribosyl-ATP pyrophosphatase, EC 3.6.1.31
   H2O + 1-(5-Phosphoribosyl)-ATP => H+ + Diphosphate + 1-(5-Phosphoribosyl)-AMP  (cytosol)
   Genes: Photobacterium_phosphoreum_S48_bc43__testmultiplegenomes.RAST.CDS.1246

3. phosphoribosyl-AMP cyclohydrolase, EC 3.5.4.19
   H2O + 1-(5-Phosphoribosyl)-AMP => 1-(5-Phosphoribosyl)-5-[(5-phosphoribosylamino)methylideneamino]imidazole-4-carboxamide  (cytosol)
   Genes: Photobacterium_phosphoreum_S48_bc43__testmultiplegenomes.RAST.CDS.1246

4. 1-(5-phosphoribosyl)-5-[(5-phosphoribosylamino)methylideneamino)imidazole-4-carboxamide isomerase, EC 5.3.1.16
   1-(5-Phosphoribosyl)-5-[(5-phosphoribosylamino)methylideneamino]imidazole-4-carboxamide <=> 5-[(5-phospho-1-deoxyribulos-1-ylamino)methylideneamino]-1-(5-phosphoribosyl)imidazole-4-carboxamide  (cytosol)
   Genes: Photobacterium_phosphoreum_S48_bc43__testmultiplegenomes.RAST.CDS.1248

5. Imidazole-glycerol-3-phosphate synthase, EC 2.4.2.-, 4.1.3.-, 4.3.2.
   L-glutamine + 5-[(5-phospho-1-deoxyribulos-1-ylamino)methylideneamino]-1-(5-phosphoribosyl)imidazole-4-carboxamide => 5-Amino-1-(5-Phospho-D-ribosyl)imidazole-4-carboxamide + D-erythro-1-(Imidazol-4-yl)glycerol 3-phosphate + L-glutamate + H+  (cytosol)
   Genes: Photobacterium_phosphoreum_S48_bc43__testmultiplegenomes.RAST.CDS.1249 or Photobacterium_phosphoreum_S48_bc43__testmultiplegenomes.RAST.CDS.1247

6. imidazoleglycerol-phosphate dehydratase, EC 4.2.1.19
   D-erythro-1-(Imidazol-4-yl)glycerol 3-phosphate => H2O + 3-(Imidazol-4-yl)-2-oxopropyl phosphate  (cytosol)
   Genes: Photobacterium_phosphoreum_S48_bc43__testmultiplegenomes.RAST.CDS.1250

7. Histidinol-phosphate aminotransferase (EC 2.6.1.9)
   2-Oxoglutarate + L-Histidinol phosphate <=> L-glutamate + 3-(Imidazol-4-yl)-2-oxopropyl phosphate  (cytosol)
   Genes: Photobacterium_phosphoreum_S48_bc43__testmultiplegenomes.RAST.CDS.1252 or Photobacterium_phosphoreum_S48_bc43__testmultiplegenomes.RAST.CDS.1251

8. formimidoylglutamase, EC 3.5.3.8
   N-Formimidoyl-L-glutamate + H2O + H+ => Formamide + L-glutamate  (cytosol)
   Genes: Photobacterium_phosphoreum_S48_bc43__testmultiplegenomes.RAST.CDS.3641

9. histidinol-phosphatase, EC 3.1.3.15
   H2O + L-Histidinol phosphate => L-Histidinol + phosphate  (cytosol)
   Genes: Photobacterium_phosphoreum_S48_bc43__testmultiplegenomes.RAST.CDS.1250

10. L-histidinol:NAD+ oxidoreductase
   L-Histidinol + NAD+ <=> H+ + L-Histidinal + NADH  (cytosol)
   Genes: Photobacterium_phosphoreum_S48_bc43__testmultiplegenomes.RAST.CDS.1253

11. L-histidinal:NAD+ oxidoreductase
   H2O + L-Histidinal + NAD+ => 2 H+ + L-histidine + NADH  (cytosol)
   Genes: Photobacterium_phosphoreum_S48_bc43__testmultiplegenomes.RAST.CDS.1253

12. Imidazole Acetaldeyde Dehydrogenase, EC 1.2.1.3
   H2O + imidazole-4-acetaldehyde + NAD+ => 2 H+ + imidazol-4-ylacetate + NADH  (cytosol)
   Genes: Photobacterium_phosphoreum_S48_bc43__testmultiplegenomes.RAST.CDS.4178

Genes: Photobacterium_phosphoreum_S48_bc43__testmultiplegenomes.RAST.CDS.1254, Photobacterium_phosphoreum_S48_bc43__testmultiplegenomes.RAST.CDS.3641, Photobacterium_phosphoreum_S48_bc43__testmultiplegenomes.RAST.CDS.1253, Photobacterium_phosphoreum_S48_bc43__testmultiplegenomes.RAST.CDS.1250, Photobacterium_phosphoreum_S48_bc43__testmultiplegenomes.RAST.CDS.1252, Photobacterium_phosphoreum_S48_bc43__testmultiplegenomes.RAST.CDS.1251, Photobacterium_phosphoreum_S48_bc43__testmultiplegenomes.RAST.CDS.1249, Photobacterium_phosphoreum_S48_bc43__testmultiplegenomes.RAST.CDS.1247, Photobacterium_phosphoreum_S48_bc43__testmultiplegenomes.RAST.CDS.4178, Photobacterium_phosphoreum_S48_bc43__testmultiplegenomes.RAST.CDS.1246, Photobacterium_phosphoreum_S48_bc43__testmultiplegenomes.RAST.CDS.1248